A pathway in Mus musculus.

Steps of the pathway (the order is not curated; it follows the arrows of the diagram):
1. Plcg1 {P} -> IP3 (dashed line)
2. IP3 -> Calmodulin (dashed line)
3. vesicle is linked to Ligand
4. Cd4 -> Lck {P} (TCR stimlation induces the association of LCK and CD4 in CemT4 cells.)
5. Lck {P} -> Cd247
6. Lck {P} -> Zap70 {P} (TCR stimulation leads to phosphorylation of ZAP70 by LCK on Tyr474 which efficiently interacts with Shc in activated Jurkat cells.)
7. Lck {P} -> Ptk2b
8. Lck {P} -> Itk {P} + Sh2b3 + Lcp2 {P}
9. Cd247 -> Zap70 {P} (TCR stimulation leads to tyrosine phosphorylation of CD3E and its binding to the SH2 domains of ZAP-70 in Jurkat T cells.)
10. Zap70 {P} -> Zap70 {P}
11. Zap70 {P} -> Grb2 {P} + Cbl + Cblb
12. Zap70 {P} -> Lat {P}
13. Zap70 {P} -> Crk (TCR stimulation induces Lck dependent phosphorylation of Tyr 315 residue on ZAP-70 leading to its association with CrkII in Jurkat T cells.)
14. Zap70 {P} -> Lcp2 {P}
15. Grb2 {P} -> Sos1 (Upon TCR activation GRB2 associate with SOS1 in Jurkat T cells and thymocytes)
16. Sos1 -> Hras {GTP} (dashed line)
17. Hras {GTP} -> Raf1 {P} (dashed line)
18. Raf1 {P} -> Map2k1 {P} + Mapk8 {P} (dashed line)
19. Lat {P} -> Pik3r1
20. Lat {P} -> Grb2 {P} + Gab2 {P} (Upon TCR activation, LAT associates with GRB2 in human Jurkat T cells.)
21. Lat {P} -> Grap2 + Plcg1 {P} (Upon TCR activation, LAT associates with GRAP2 in Jurkat T cells.)
22. Grap2 -> Map4k1
23. Map4k1 -> Dbnl
24. Map4k1 -> Card11
25. Map4k1 -> Ikbkb {P} (HPK1 interacts with IKKط®آ² in T cells and mediates phosphorylation of IKKط®آ² and activation of NF-ط®ط›B upon TCR stimulation)
26. Ikbkb {P} -> Nfkbia {P} (Stimulation of TCR induces the phosphorylation of NFKBIA by IKBKB)
27. Nfkbia {P} -> Nfkb1 (dashed line)
28. Crk -> Map4k1
29. Lcp2 {P} -> Nck1 + Fyb (Fyb1) + Vav1 {P} + Vav3 {P} + Plcg1 {P} + Grap2
30. Nck1 -> Pak1 (TCR induces association of Pak1 with Nck leading to activation of Pak1 independent of Ras activation or calcium flux in Jurkat T cells.)
31. Itk {P} -> Lcp2 {P} (Upon TCR activation LCP2 and ITK associate in human Jurkat T cells)
32. Itk {P} -> Plcg1 {P}
33. Plcg1 {P} -> DAG (dashed line)
34. DAG -> Prkcd {P} (dashed line)
35. DAG -> Prkcq {P} (dashed line)
36. Prkcq {P} -> Card11 (dashed line)
37. Cd8a -> Lck {P}
38. Icos -> Pik3r1 (Upon TCR activation ICOS associates with PIK3R1 and PIK3R2 in human Jurkat T cells.)
39. Cd28 -> Pik3r1 (Upon TCR activation CD28 associates with PIK3R1 and with PIK3R2 in human Jurkat T cells.)
40. Cd3e -> Zap70 {P}
41. Fyn {P} -> Itpr1
42. Fyn {P} -> Cd247 {P} (TCR stimulation leads to phosphorylation of TCR-zeta by FYN in Sf21 cells.)
43. Fyn {P} -> Skap1 (SKAP55 interacts with Fyn kinase in response to TCR activation in Jurkat cells and that Fyn kinase activity is required for this interaction.)
44. Fyn {P} -> Ptk2b
45. Fyn {P} -> Fyb (Fyb1)
46. Cd247 {P} -> Shc1 {P}
47. Shc1 {P} -> Grb2 {P}
48. Pik3r2 -> Pdpk1 (dashed line)
49. Pdpk1 -> Akt1 (dashed line)
50. Akt1 -> Prkcq {P}
51. Akt1 -> Map3k8 (dashed line)
52. Map3k8 -> Map3k14 (TCR activation induces the association of Cot/TPL2 with NIK in human Jurkat T cells.)
53. Map3k14 -> Chuk {P} (dashed line)
54. Chuk {P} -> Nfkbia {P}
55. Cblb -> Crkl
56. Cbl -> Grb2 {P}
57. Gab2 {P} -> Ptpn11 (TCR stimulation leads to phosphorylation of Gab2 by ZAP-70 and its association with SHP2 in Jurkat T cells.)
58. Was -> Cdc42 + Pstpip1
59. Was -> Actin (dashed line)
60. Calcineurin -> Nfatc2 (dashed line)
61. Ripk2 -> Bcl10 {P, Ub} (Upon TCR activation RIPK2 associate with BCL10 in Jurkat T cells.)
62. Malt1 -> Traf6 (TCR stimulation induces the oligomerization of MALT1 Oligomerized MALT1 associates with TRAF6 in human Jurkat T cells.; The interaction enhances oligomerization and subsequent ubiquitination of TRAF6 and NEMO, thereby resulting in the activation of TAK1 and IKK.)
63. Traf6 -> Map3k7 (dashed line)
64. Traf6 -> Ikbkg (dashed line)
65. Map3k7 -> Ikbkg (dashed line)
66. Nfatc1 -> Nfatc2 (dashed line)
67. Map2k2 {P} -> Mapk1 {P} (dashed line)
68. Mapk14 {P} -> Creb1 {P} (dashed line)
69. Mapk14 {P} -> Mapk14 {P} (dashed line)
70. Creb1 {P} -> Creb1 {P} (dashed line)
71. Mapk14 {P} -> Atf2 (Upon TCR activation p38 alpha monophosphorylated at threonine 180 phosphorylates ATF2 at thronine 71.)
72. Mapk9 {P} -> Mapk8 {P} (dashed line)
73. Mapk3 {P} -> Mapk1 {P} (dashed line)
74. Rel {P} -> Nfkb1 (dashed line)
75. Mapk9 {P} -> Jun (Stimulation of TCR induces the phosphorylation of JUN by ERK)
76. Jun drives transcription or translation of Tnfrsf9 RNA (TCR activation leads to the upregulation of IL9, TNFRF9, CCR5 and IRF4.)
77. Nfatc1 drives transcription or translation of Oprm1 RNA (TCR activation induces the NFAT mediated upregulation of IL17A, OPRM1, NFATC1, IL6, GATA3 and TGFB1)
78. Rel {P} drives transcription or translation of Cd83 RNA (TCR activation leads to the stimulation of NFKB mediated upregulation of VIM,CD83,IL15RA,FAS,IL1B,IL1A and MAP3K8)

Also drawn, without a connecting line: Cd3d; TRA@; Cd3g; Cd3e; Rela {P}; Mapk3 {P}; Fos; Il17a RNA; Il9 RNA; Vim RNA; Nfatc1 RNA; Il6 RNA; Ccr5 RNA; Irf4 RNA; Il15ra RNA; Fas RNA; Gata3 RNA; Tgfb1 RNA; Il1b RNA; Il1a RNA; Map3k8 RNA

Gene products (90): Map4k1, Mapk9, Mapk8, Map2k2, Lcp2, Was, Cblb, Creb1, Nfkb1, Rel, Rela, Jun, Chuk, Ikbkb, Nfkbia, Fyb1, Lck, Cd247, Fos, Ptk2b, Prkcd, Card11, Itk, Prkcq, Cdc42, Fyn, Shc1, Mapk14, Sh2b3, Gab2, Cd3e, Pak1, Grap2, Mapk3, Ptpn11, Grb2, Cd3d, Plcg1, Cd3g, Nfatc2, Pstpip1, Nck1, Raf1, Sos1, Map2k1, Mapk1, Malt1, Bcl10, Vav3, Itpr1, Vav1, Pik3r2, Lat, Pik3r1, Cd4, Cd8a, Zap70, Cd28, Akt1, Pdpk1, Cbl, Skap1, Icos, Atf2, Map3k14, Map3k8, Hras, Map3k7, Ikbkg, Nfatc1, Traf6, Crk, Crkl, Dbnl, Vim, Il17a, Il1b, Fas, Cd83, Oprm1, Il15ra, Tgfb1, Il1a, Tnfrsf9, Gata3, Il6, Ccr5, Irf4, Il9, Ripk2

This is the pathway: T-cell receptor signaling
Mus musculus pathway, WikiPathways WP69
This pathway was inferred from Homo sapiens pathway WP69.gpml (WP69_r137559) with a 98.0% conversion rate.
Classified as: T cell receptor signaling pathway; T cell

The T-cell antigen receptor (TCR) complex is composed of a ligand-binding subunit, the α and β chains, and a signaling subunit, namely the CD3ε, γ and δ chains and the TCRζ chain. This complex participates in T-cell activation upon the presentation of the antigen peptide (derived from the foreign antigen) bound to the MHC (Class I and Class II) residing on antigen-presenting cells (APCs), including dendritic cells, macrophages and B cells. Co-stimulatory receptors, such as CD2, CD28, CD4, CD8, and integrin molecules, contribute to signal transduction by modulating the response threshold. All the above components along with accessory proteins essential for MHC are a part of the immunological synapse that initiates T-cell activation.

Protein tyrosine phosphorylation mediated by the Src family kinases Lck and Fyn, in turn regulated by CD45, is the initial event in TCR signaling. Lck is activated by the interaction of MHC and CD4 or CD8. It then induces the phosphorylation and activation of TCR-CD3 complex and eventually mediates Fyn activation. The activated Src kinases phosphorylate ITAMs (Immune receptor tyrosine-based activation motifs) present on CD3γ, δ, ε and ζ chain. The 70-kd ζ chain–associated protein kinase (ZAP70) is then recruited to the ITAMs followed by its phosphorylation and subsequent activation which results in further amplification of the response. These activated PTKs induce tyrosine phosphorylation of several polypeptides, including the transmembrane adaptor LAT (Linker Activator for T-Cells). Protein tyrosine phosphorylation subsequently leads to the activation of multiple pathways, including ERK (Extracellular Signal Regulated Kinase), JNK (c-Jun N-terminal Kinase), NF-κB (Nuclear factor of kappa light polypeptide gene enhancer in B-cells 1) and NFAT(Nuclear Factor of Activated T-Cells) pathways, which ultimately induce effector functions.

CD28 ligation by B7-1 or B7-2 helps in bringing the T-Cell and Antigen Presenting Cell membranes into close proximity. This event also provides a co-stimulatory signal leading to the production of IL-2 and T- cell activation. Besides CD28, many other transmembrane receptors also modulate specific elements of TCR signaling. CD28 and CD45 activate Lck which in turn induces the phosphorylation and activation of the TCR-CD3 complex and consequently, the tyrosine kinases Fyn and ZAP70. CD45 plays a role in antagonizing the effect of inhibitory proteins on T-cell activation. ZAP70 induces activation of LAT (Linker for Activation of T-Cells), an integral membrane adaptor protein which further binds to GADS (Growth Factor Receptor-Bound Protein-2-Related Adaptor Protein-2), SLP76 (SH2 Domain-Containing Leukocyte Protein-76), and ITK (IL-2 inducible T-cell kinase). This complex facilitates the activation of PLCG1 (Phospholipase-C-Gamma1) that is responsible for the production of the second messengers DAG (Diacylglycerol) and IP3 (Inositol Triphosphate). DAG activates proteins including PKCθ (Protein Kinase-C-Theta) and Ras, whereas IP3 leads to Ca2+ release from ER and also facilitates influx of extracellular calcium. Increased intracellular Ca2+ activates the phosphatase Calcineurin that dephosphorylates NFAT which then enters the nucleus and promotes transcription.

Activated LAT also binds multiple adaptor proteins including GRB2, GRAP (GRB2- Related Adaptor Protein) and GADS to facilitate activation of serine/threonine kinases such as Raf1, MEK (MAPK/ERK Kinase) and dual-specificity kinases ERK1/2 that are involved in activation of MAPKs (Mitogen activated protein kinases) resulting in the induction of transcription factor Elk1.

ZAP70 also activates IKKs via the CARD11 (Caspase recruitment domain family, member 11) -BCL10 (B-Cell CLL/lymphoma-10)-MALT1 (Mucosa Associated Lymphoid Tissue Lymphoma Translocation Gene-1) complex and MAP3K (activated by PKCθ) which in turn relieve NF-κB of IκB (NF-kappa-B inhibitor beta) and allow its nuclear translocation and transcriptional activation. ZAP70 also activates p38 via Vav, Rac and MKK3/6 (Mitogen-Activated Protein Kinase Kinase-3 / Mitogen-Activated Protein Kinase Kinase-6). p38 then activates the transcription factor ATF2 (Activating Transcription Factor-2).  Activated Rac also activates JNK via MEKK1 and MKK4/7 (MKK4 (Mitogen-Activated Protein Kinase Kinase-4/ Mitogen-Activated Protein Kinase Kinase-7) which eventually leads to activation of c-Jun mediated transcription.

SIT (SHP2-Interacting Transmembrane Adaptor Protein) and CTLA4 (Cytotoxic T-Lymphocyte Antigen-4) are transmembrane adaptor proteins that interact with the SHP2 (SH2-containing Protein tyrosine Phosphatase-2) and negatively regulate T-cell activation by inhibiting the phosphorylation of Fyn and CD28 respectively. CTLA4 has a greater affinity for its B7-1/B7-2ligands in comparison toCD28 and thus competes for them. During T-cell activation CTLA4 is endocytosed to quicken the response. ZAP70 facilitates translocation of CTLA4 to the membrane when the response needs to be controlled. PAG (Phosphoprotein Associated with Glycosphingolipid Microdomains), a transmembrane adaptor molecule is associated with CSK (c-Src Tyrosine Kinase), an inhibitor of Src-related protein tyrosine kinases. Overexpression of PAG inhibits TCR-mediated responses.  Dual specificity phosphatase 3 (DUSP3) or VHR is also induced by ZAP70 which consequently down regulates ERK activation and thus controls T-cell response.

Please access this pathway at NetSlim database.

Diagram labels: Legend; mRNA; Protein; Enzyme complex; Leads to through unknown mechanism; Negative regulation of gene expression; Auto catalysis; Acetylation; Methylation; Demethylation; Palmitoylation; Proteolytic cleavage; Induced catalysis; Induced activation; Small molecule; Molecule; Translocation; Plasma membrane; Cytoplasm; Extracellular; Endosome; Endoplasmic reticulum; Golgi apparatus; Mitochondrion; Nucleus